L-isoleucine biosynthesis in Rhodanobacter denitrificans

Class: Amino-acid biosynthesis. Proteins placed by automatic annotation (unreviewed entries).

Sub-pathway: 2-oxobutanoate from L-threonine
Step 1 of 1: threonine ammonia-lyase (EC 4.3.1.19). Genes: ilvA (R2APBS1_3660, M4NIE9), ilvA (DEO45_09885, A0A368KC09)
  L-threonine = 2-oxobutanoate + NH4(+) [RHEA:22108]

Sub-pathway: L-isoleucine from 2-oxobutanoate
Step 1 of 4: acetolactate synthase (EC 2.2.1.6). Genes: R2APBS1_3659 (I4WK91), R2APBS1_3658 (M4NM26), ilvN (DEO45_09890, A0A368KC12), ilvB (DEO45_09895, A0A368KC22)
  2 pyruvate + H(+) = (2S)-2-acetolactate + CO2 [RHEA:25249]
Step 2 of 4: ketol-acid reductoisomerase (NADP(+)) (EC 1.1.1.86); ketol-acid reductoisomerase [NAD(P)(+)] (EC 1.1.1.383). Genes: ilvC (R2APBS1_3657, M4NKV8), ilvC (DEO45_09900, A0A368KC32)
  (2R)-2,3-dihydroxy-3-methylbutanoate + NADP(+) = (2S)-2-acetolactate + NADPH + H(+) [RHEA:22068]
  (2R,3R)-2,3-dihydroxy-3-methylpentanoate + NADP(+) = (S)-2-ethyl-2-hydroxy-3-oxobutanoate + NADPH + H(+) [RHEA:13493]
Step 3 of 4: dihydroxy-acid dehydratase (EC 4.2.1.9). Genes: ilvD (R2APBS1_3656, M4NTA0)
  (2R)-2,3-dihydroxy-3-methylbutanoate = 3-methyl-2-oxobutanoate + H2O [RHEA:24809]
  (2R,3R)-2,3-dihydroxy-3-methylpentanoate = (S)-3-methyl-2-oxopentanoate + H2O [RHEA:27694]
Step 3 of 4: dihydroxy-acid dehydratase (EC 4.2.1.9). Genes: ilvD (DEO45_09905, A0A368KFK2)
  (2R,3R)-2,3-dihydroxy-3-methylpentanoate = (S)-3-methyl-2-oxopentanoate + H2O [RHEA:27694]
  (2R)-2,3-dihydroxy-3-methylbutanoate = 3-methyl-2-oxobutanoate + H2O [RHEA:24809]
Step 4 of 4: branched-chain-amino-acid transaminase (EC 2.6.1.42). Genes: ilvE (R2APBS1_3305, I4WVS7)
  L-leucine + 2-oxoglutarate = 4-methyl-2-oxopentanoate + L-glutamate [RHEA:18321]
  L-valine + 2-oxoglutarate = 3-methyl-2-oxobutanoate + L-glutamate [RHEA:24813]
  L-isoleucine + 2-oxoglutarate = (S)-3-methyl-2-oxopentanoate + L-glutamate [RHEA:24801]
Step 4 of 4: branched-chain-amino-acid transaminase (EC 2.6.1.42). Genes: ilvE (R2APBS1_3652, M4NKV3), ilvE (DEO45_09925, A0A368KCC9)
  L-isoleucine + 2-oxoglutarate = (S)-3-methyl-2-oxopentanoate + L-glutamate [RHEA:24801]
  L-leucine + 2-oxoglutarate = 4-methyl-2-oxopentanoate + L-glutamate [RHEA:18321]
  L-valine + 2-oxoglutarate = 3-methyl-2-oxobutanoate + L-glutamate [RHEA:24813]
Step 4 of 4: branched-chain-amino-acid transaminase (EC 2.6.1.42). Genes: ilvE (DEO45_11530, A0A368KF23)
  L-isoleucine + 2-oxoglutarate = (S)-3-methyl-2-oxopentanoate + L-glutamate [RHEA:24801]
  L-valine + 2-oxoglutarate = 3-methyl-2-oxobutanoate + L-glutamate [RHEA:24813]
  L-leucine + 2-oxoglutarate = 4-methyl-2-oxopentanoate + L-glutamate [RHEA:18321]
